# Glyoxylate and dicarboxylate metabolism - Archaeoglobus sulfaticallidus
KEGG pathway ast00630
Organism: Archaeoglobus sulfaticallidus (Prokaryotes > Archaea > Methanobacteriota > Archaeoglobus)
The steps and any description are KEGG's general ones. This genome's genes are matched to them by orthology.
Class: Metabolism > Carbohydrate metabolism

Propanoyl-CoA metabolism, propanoyl-CoA => succinyl-CoA (module M00741, partly present):
1) Propanoyl-CoA => (S)-Methylmalonyl-CoA. Reaction R01859. No gene is listed for this step.
2) (S)-Methylmalonyl-CoA => (R)-Methylmalonyl-CoA. (R)-Methylmalonyl-CoA <=> (S)-Methylmalonyl-CoA (R02765, EC 5.1.99.1). Catalysed by methylmalonyl-CoA/ethylmalonyl-CoA epimerase: Asulf_00337, Asulf_00513.
3) (R)-Methylmalonyl-CoA <=> Succinyl-CoA (R00833, EC 5.4.99.2). Catalysed by methylmalonyl-CoA mutase, N-terminal domain: Asulf_00509, Asulf_01718; methylmalonyl-CoA mutase, C-terminal domain: Asulf_00514, Asulf_01717.

Further reactions:
  Acetyl-CoA => Acetoacetyl-CoA. 2 Acetyl-CoA <=> CoA + Acetoacetyl-CoA (R00238, EC 2.3.1.9). Catalysed by acetyl-CoA C-acetyltransferase: Asulf_00173, Asulf_00174, Asulf_00728, Asulf_01123, Asulf_01192, Asulf_01431, Asulf_01605.
  (R)-3-Hydroxybutanoyl-CoA => Crotonoyl-CoA. (R)-3-Hydroxybutanoyl-CoA <=> Crotonoyl-CoA + H2O (R03027, EC 4.2.1.55). Catalysed by 3-hydroxybutyryl-CoA dehydratase: Asulf_02022.
  (2S)-Ethylmalonyl-CoA <=> (2R)-Ethylmalonyl-CoA (R09979, EC 5.1.99.1). Catalysed by methylmalonyl-CoA/ethylmalonyl-CoA epimerase: Asulf_00337, Asulf_00513.
  D-Ribulose 1,5-bisphosphate => 2-Phosphoglycolate + 3-Phospho-D-glycerate. D-Ribulose 1,5-bisphosphate + Oxygen <=> 3-Phospho-D-glycerate + 2-Phosphoglycolate (R03140, EC 4.1.1.39). Catalysed by ribulose-bisphosphate carboxylase large chain: Asulf_01980.
  2-Phosphoglycolate => Glycolate. 2-Phosphoglycolate + H2O <=> Glycolate + Orthophosphate (R01334, EC 3.1.3.18). Catalysed by phosphoglycolate phosphatase: Asulf_01154.
  Glycolate + Oxygen <=> Glyoxylate + Hydrogen peroxide (R00475, EC 1.1.3.15). Catalysed by glycolate dehydrogenase FAD-linked subunit: Asulf_00639, Asulf_01478, Asulf_01640.
  Glycine => L-Serine. 5,10-Methylenetetrahydrofolate + Glycine + H2O <=> Tetrahydrofolate + L-Serine (R00945, EC 2.1.2.1). Catalysed by glycine hydroxymethyltransferase: Asulf_02083.
  Acetyl-CoA + Oxaloacetate <=> Citrate. Citrate + CoA <=> Acetyl-CoA + H2O + Oxaloacetate (R00351, EC 2.3.3.1, 2.3.3.5). Catalysed by citrate synthase: Asulf_01769.
  (S)-Malate <=> Oxaloacetate. (S)-Malate + NAD+ <=> Oxaloacetate + NADH + H+ (R00342, EC 1.1.1.37). Catalysed by malate dehydrogenase: Asulf_00195.
  Glycolate => Glyoxylate. Glycolate + Acceptor <=> Glyoxylate + Reduced acceptor (R00476, EC 1.1.99.14). Catalysed by glycolate dehydrogenase FAD-linked subunit: Asulf_00639, Asulf_01478, Asulf_01640.
  L-Glutamate => L-Glutamine. ATP + L-Glutamate + Ammonia <=> ADP + Orthophosphate + L-Glutamine (R00253, EC 6.3.1.2). Catalysed by glutamine synthetase: Asulf_00184, Asulf_00201.
  Acetate => Acetyl-CoA. ATP + Acetate + CoA <=> AMP + Diphosphate + Acetyl-CoA (R00235, EC 6.2.1.1). Catalysed by acetyl-CoA synthetase: Asulf_00604, Asulf_00785, Asulf_00908.

Compounds on the reference map, across all species:
Oxygen; CO2; Ammonia; Pyruvate; Acetyl-CoA; L-Glutamate; 2-Oxoglutarate; Hydrogen peroxide; Acetate; Oxaloacetate; Glycine; Succinate; Glyoxylate; L-Aspartate; Formate; L-Glutamine; L-Serine; Succinyl-CoA; Propanoyl-CoA; Glycerone phosphate; Butanoyl-CoA; (S)-Malate; Citrate; Glycolate; Hydroxypyruvate; 3-Phospho-D-glycerate; Oxalate; D-Glycerate; Glycolaldehyde; Isocitrate; Oxalyl-CoA; Acetoacetyl-CoA; cis-Aconitate; meso-Tartaric acid; 2-Phospho-D-glycerate; (S)-Methylmalonyl-CoA; Formyl-CoA; Crotonoyl-CoA; Pentanoyl-CoA; (R,R)-Tartaric acid; Dihydroxyfumarate; 2-Phosphoglycolate; 4-Hydroxy-2-oxoglutarate; 2-Hydroxy-3-oxopropanoate; D-Ribulose 1,5-bisphosphate; (R)-Methylmalonyl-CoA; Ethylene glycol; Mesaconate; 3-Ethylmalate; 3-Oxalomalate; 3-Propylmalate; Formyl phosphate; 2-Hydroxy-3-oxoadipate; 2-Hydroxy-3-oxosuccinate; trans-2,3-Epoxysuccinate; (R)-3-Hydroxybutanoyl-CoA; L-threo-3-Methylaspartate; L-Malyl-CoA; Iminoaspartate; L-erythro-3-Methylmalyl-CoA; 2-Methylfumaryl-CoA; N-Formylderivatives; (2S)-Ethylmalonyl-CoA; (2S)-Methylsuccinyl-CoA; D-erythro-3-Hydroxyaspartate; (2R)-Ethylmalonyl-CoA; D-Ribulose 1-phosphate

Modules complete in this genome:
  Pentose bisphosphate pathway (nucleoside degradation), archaea, nucleoside/NMP => 3-PGA/glycerone phosphate (M00968)

Related pathways:
  Glycolysis / Gluconeogenesis; Citrate cycle (TCA cycle); Pentose phosphate pathway; Fatty acid degradation; Purine metabolism; Alanine, aspartate and glutamate metabolism; Glycine, serine and threonine metabolism; Cysteine and methionine metabolism; Pyruvate metabolism; Carbon fixation by Calvin cycle; Vitamin B6 metabolism
